Organism: Enterococcus dispar ATCC 51266. Proteins placed by automatic annotation (unreviewed entries).

Member: tRNA (guanine(46)-N(7))-methyltransferase (EC 2.1.1.33). Genes: trmB (OMK_01833, S1NC92)
  guanosine(46) in tRNA + S-adenosyl-L-methionine = N(7)-methylguanosine(46) in tRNA + S-adenosyl-L-homocysteine [RHEA:42708]

Pathway: N(7)-methylguanine-tRNA biosynthesis (trna modification) in Enterococcus dispar ATCC 51266.
